Pathway: O-Antigen repeat unit biosynthesis - Corynebacterium glyciniphilum
KEGG pathway cgy00542
Organism: Corynebacterium glyciniphilum (Prokaryotes > Bacteria > Actinomycetota > Corynebacterium)
The steps and any description are KEGG's general ones. This genome's genes are matched to them by orthology.
Class: Metabolism > Glycan biosynthesis and metabolism

## Genes
- wecA (CGLY_06700): Undecaprenyl-phosphate alpha-N-acetylglucosaminyl 1-phosphate transferase [K02851; EC 2.7.8.33, 2.7.8.35]
